# Riboflavin metabolism - Faucicola osloensis
KEGG pathway mos00740
Organism: Faucicola osloensis (Prokaryotes > Bacteria > other Gammaproteobacteria > Faucicola)
Derived from the reference map by orthology, which does not show that the pathway is active here.
Class: Metabolism > Metabolism of cofactors and vitamins

[Riboflavin biosynthesis, plants and bacteria, GTP => riboflavin/FMN/FAD (module M00125, partly present)]
Step 1: GTP => 2,5-Diamino-6-(5-phospho-D-ribosylamino)pyrimidin-4(3H)-one. GTP + 4 H2O <=> Formate + 2,5-Diamino-6-(5-phospho-D-ribosylamino)pyrimidin-4(3H)-one + 2 Orthophosphate (R00425, EC 3.5.4.25). Catalysed by GTP cyclohydrolase II: AXE82_04160; 3,4-dihydroxy 2-butanone 4-phosphate synthase / GTP cyclohydrolase II: AXE82_06680.
Step 2: 2,5-Diamino-6-(5-phospho-D-ribosylamino)pyrimidin-4(3H)-one => 5-Amino-6-(5'-phosphoribosylamino)uracil. 2,5-Diamino-6-(5-phospho-D-ribosylamino)pyrimidin-4(3H)-one + H2O <=> 5-Amino-6-(5'-phosphoribosylamino)uracil + Ammonia (R03459, EC 3.5.4.26). Catalysed by diaminohydroxyphosphoribosylaminopyrimidine deaminase / 5-amino-6-(5-phosphoribosylamino)uracil reductase: AXE82_07275.
Step 3: 5-Amino-6-(5'-phosphoribosylamino)uracil => 5-Amino-6-(5'-phospho-D-ribitylamino)uracil. 5-Amino-6-(5'-phospho-D-ribitylamino)uracil + NADP+ <=> 5-Amino-6-(5'-phosphoribosylamino)uracil + NADPH + H+ (R03458, EC 1.1.1.193). Catalysed by diaminohydroxyphosphoribosylaminopyrimidine deaminase / 5-amino-6-(5-phosphoribosylamino)uracil reductase: AXE82_07275.
Step 4: 5-Amino-6-(5'-phospho-D-ribitylamino)uracil => 5-Amino-6-(1-D-ribitylamino)uracil. Reaction R07280. No gene is listed for this step.
Step 5: New starting compound: D-Ribulose 5-phosphate => L-3,4-Dihydroxybutan-2-one 4-phosphate. D-Ribulose 5-phosphate <=> L-3,4-Dihydroxybutan-2-one 4-phosphate + Formate (R07281, EC 4.1.99.12). Catalysed by 3,4-dihydroxy 2-butanone 4-phosphate synthase / GTP cyclohydrolase II: AXE82_06680.
Step 6: 5-Amino-6-(1-D-ribitylamino)uracil + L-3,4-Dihydroxybutan-2-one 4-phosphate => 6,7-Dimethyl-8-(D-ribityl)lumazine. 5-Amino-6-(1-D-ribitylamino)uracil + L-3,4-Dihydroxybutan-2-one 4-phosphate <=> 6,7-Dimethyl-8-(D-ribityl)lumazine + 2 H2O + Orthophosphate (R04457, EC 2.5.1.78). Catalysed by 6,7-dimethyl-8-ribityllumazine synthase: AXE82_08260.
Step 7: 6,7-Dimethyl-8-(D-ribityl)lumazine => Riboflavin. 2 6,7-Dimethyl-8-(D-ribityl)lumazine <=> Riboflavin + 5-Amino-6-(1-D-ribitylamino)uracil (R00066, EC 2.5.1.9). Catalysed by riboflavin synthase: AXE82_07280.
Step 8: Riboflavin => FMN. ATP + Riboflavin <=> ADP + FMN (R00549, EC 2.7.1.26). Catalysed by riboflavin kinase / FMN adenylyltransferase: AXE82_03910.
Step 9: FMN => FAD. ATP + FMN <=> Diphosphate + FAD (R00161, EC 2.7.7.2). Catalysed by riboflavin kinase / FMN adenylyltransferase: AXE82_03910.

[Further reactions]
  FMN => Reduced FMN. Reduced FMN + NADP+ <=> FMN + NADPH + H+ (R05706, EC 1.5.1.38). Catalysed by FMN reductase: AXE82_04735; FMN reductase (NADPH): AXE82_02365.
